Glutathione metabolism - Xanthomonas citri subsp. citri 306
KEGG pathway xct00480
Organism: Xanthomonas citri subsp. citri 306 (Prokaryotes > Bacteria > other Gammaproteobacteria > Xanthomonas)
Projected from a reference pathway through KEGG orthologs, so not all of it need apply to this organism.
Class: Metabolism > Metabolism of other amino acids

Glutathione biosynthesis, glutamate => glutathione (module M00118, complete in this genome)
Step 1: L-Glutamate => gamma-L-Glutamyl-L-cysteine. ATP + L-Glutamate + L-Cysteine <=> ADP + Orthophosphate + gamma-L-Glutamyl-L-cysteine (R00894, EC 6.3.2.2). Catalysed by glutamate---cysteine ligase: J151_00851.
Step 2: gamma-L-Glutamyl-L-cysteine => Glutathione. ATP + gamma-L-Glutamyl-L-cysteine + Glycine <=> ADP + Orthophosphate + Glutathione (R00497, EC 6.3.2.3). Catalysed by glutathione synthase: J151_03286.

Further reactions
  NADPH + Glutathione disulfide => NADP+ + Glutathione. 2 Glutathione + NADP+ <=> Glutathione disulfide + NADPH + H+ (R00115, EC 1.8.1.7). Catalysed by glutathione reductase (NADPH): J151_02932.
  Glutathione => Glutathione disulfide. Hydrogen peroxide + 2 Glutathione <=> Glutathione disulfide + 2 H2O (R00274, EC 1.11.1.9). Catalysed by glutathione peroxidase: J151_01604, J151_01702, J151_04530.
  Glutathione => Cys-Gly + L-Glutamate. Glutathione + H2O <=> Cys-Gly + L-Glutamate (R00494, EC 3.4.19.13). Catalysed by gamma-glutamyltranspeptidase / glutathione hydrolase: J151_02700, J151_03636.
  Cys-Gly => Glycine + L-Cysteine. Cys-Gly + H2O <=> L-Cysteine + Glycine (R00899, EC 3.4.11.1). Catalysed by leucyl aminopeptidase: J151_04165.
  Glutathione + L-Amino acid => (5-L-Glutamyl)-L-amino acid + Cys-Gly. Glutathione + L-Amino acid <=> Cys-Gly + (5-L-Glutamyl)-L-amino acid (R01262, EC 2.3.2.2). Catalysed by gamma-glutamyltranspeptidase / glutathione hydrolase: J151_02700, J151_03636.
  RX + Glutathione => R-S-Glutathione. RX + Glutathione <=> Halide + R-S-Glutathione (R03522, EC 2.5.1.18). Catalysed by glutathione S-transferase: J151_01021, J151_01134, J151_01441, J151_01608, J151_01621, J151_02394, J151_02566, J151_02636, J151_03387, J151_03997, J151_04536.
  R-S-Glutathione => R-S-Cysteinylglycine + L-Glutamate. R-S-Glutathione + H2O <=> R-S-Cysteinylglycine + L-Glutamate (R03916, EC 2.3.2.2). Catalysed by gamma-glutamyltranspeptidase / glutathione hydrolase: J151_02700, J151_03636.
  R-S-Cysteinylglycine => S-Substituted L-cysteine + Glycine. R-S-Cysteinylglycine + H2O <=> S-Substituted L-cysteine + Glycine (R04951, EC 3.4.11.1). Catalysed by leucyl aminopeptidase: J151_04165.
  Glutathione => Glutathione disulfide. 2 Glutathione + ROOH <=> Glutathione disulfide + H2O + ROH (R12578, EC 1.11.1.27). Catalysed by glutaredoxin/glutathione-dependent peroxiredoxin: J151_01284.
  NADP+ => NADPH. Isocitrate + NADP+ <=> 2-Oxoglutarate + CO2 + NADPH + H+ (R00267, EC 1.1.1.42). Catalysed by isocitrate dehydrogenase: J151_04013.
  NADP+ => NADPH. 6-Phospho-D-gluconate + NADP+ <=> D-Ribulose 5-phosphate + CO2 + NADPH + H+ (R01528, EC 1.1.1.44). Catalysed by 6-phosphogluconate dehydrogenase: J151_00801.
  NADP+ => NADPH. beta-D-Glucose 6-phosphate + NADP+ <=> D-Glucono-1,5-lactone 6-phosphate + NADPH + H+ (R02736, EC 1.1.1.363, 1.1.1.49). Catalysed by glucose-6-phosphate 1-dehydrogenase: J151_02230, J151_04259.
  Putrescine => Spermidine. S-Adenosylmethioninamine + Putrescine <=> 5'-Methylthioadenosine + Spermidine (R01920, EC 2.5.1.16). Catalysed by spermidine synthase: J151_04103.
  Cadaverine => Aminopropylcadaverine. S-Adenosylmethioninamine + Cadaverine <=> 5'-Methylthioadenosine + Aminopropylcadaverine (R08359, EC 2.5.1.16). Catalysed by spermidine synthase: J151_04103.

Other genes on the map
  J151_03741: aminopeptidase

Modules complete in this genome
  Glutathione biosynthesis, glutamate => glutathione (M00118)
